N(7)-methylguanine-tRNA biosynthesis in Arcobacter acticola

Class: tRNA modification. Proteins placed by automatic annotation (unreviewed entries).

Member: tRNA (guanine(46)-N(7))-methyltransferase (EC 2.1.1.33). Genes: trmI (AACT_1817, A0A6M8EKF4)
  guanosine(46) in tRNA + S-adenosyl-L-methionine = N(7)-methylguanosine(46) in tRNA + S-adenosyl-L-homocysteine [RHEA:42708]
